A KEGG organism pathway
Organism: Pelagibacterium nitratireducens (Prokaryotes > Bacteria > Alphaproteobacteria > Pelagibacterium)
Genes are placed on KEGG's reference pathway by orthology. The organism may not use every step.
Only part of this genome's gene assignments is listed here.

Reaction sequence 1 (genes listed for only part of it)
1) Chorismate <=> 4-Hydroxybenzoate. Reaction R01302.
2) 4-Hydroxybenzoate + all-trans-Polyprenyl diphosphate => 4-Hydroxy-3-polyprenylbenzoate. all-trans-Polyprenyl diphosphate + 4-Hydroxybenzoate <=> 4-Hydroxy-3-polyprenylbenzoate + Diphosphate (R05000, EC 2.5.1.39). Catalysed by 4-hydroxybenzoate polyprenyltransferase: ubiA (V6617_14055).
3) 4-Hydroxy-3-polyprenylbenzoate => 2-Polyprenylphenol. Reaction R04985.
4) 2-Polyprenylphenol => 2-Polyprenyl-6-hydroxyphenol. Reaction R08768.
5) 2-Polyprenyl-6-hydroxyphenol => 2-Polyprenyl-6-methoxyphenol. 2-Polyprenyl-6-hydroxyphenol + S-Adenosyl-L-methionine <=> 2-Polyprenyl-6-methoxyphenol + S-Adenosyl-L-homocysteine (R08769, EC 2.1.1.222). Catalysed by 2-polyprenyl-6-hydroxyphenyl methylase / 3-demethylubiquinone-9 3-methyltransferase: ubiG (V6617_03325).
6) 2-Polyprenyl-6-methoxyphenol => 2-Methoxy-6-all-trans-polyprenyl-1,4-benzoquinol. 2-Polyprenyl-6-methoxyphenol + Oxygen <=> 2-Methoxy-6-all-trans-polyprenyl-1,4-benzoquinol + H2O (R12658, EC 1.14.13.-). Catalysed by 2-octaprenyl-6-methoxyphenol hydroxylase: V6617_10325.
7) 2-Methoxy-6-all-trans-polyprenyl-1,4-benzoquinol => 5-Methoxy-2-methyl-3-(all-trans-polyprenyl)benzene-1,4-diol. S-Adenosyl-L-methionine + 2-Methoxy-6-all-trans-polyprenyl-1,4-benzoquinol <=> S-Adenosyl-L-homocysteine + 5-Methoxy-2-methyl-3-(all-trans-polyprenyl)benzene-1,4-diol (R09737, EC 2.1.1.201). Catalysed by demethylmenaquinone methyltransferase / 2-methoxy-6-polyprenyl-1,4-benzoquinol methylase: ubiE (V6617_18135).
8) 5-Methoxy-2-methyl-3-(all-trans-polyprenyl)benzene-1,4-diol => 3-Demethylubiquinol. Reaction R12067.
9) 3-Demethylubiquinol => Ubiquinol. S-Adenosyl-L-methionine + 3-Demethylubiquinol <=> S-Adenosyl-L-homocysteine + Ubiquinol (R12657, EC 2.1.1.64). Catalysed by 2-polyprenyl-6-hydroxyphenyl methylase / 3-demethylubiquinone-9 3-methyltransferase: ubiG.

Further reactions
Demethylmenaquinol => Menaquinol. Demethylmenaquinol + S-Adenosyl-L-methionine <=> Menaquinol + S-Adenosyl-L-homocysteine (R09736, EC 2.1.1.163). Catalysed by demethylmenaquinone methyltransferase / 2-methoxy-6-polyprenyl-1,4-benzoquinol methylase: ubiE.
Phylloquinone => Phylloquinol. Phylloquinone + NADH + H+ <=> Phylloquinol + NAD+ (R03816, EC 1.6.5.2). Catalysed by NAD(P)H dehydrogenase (quinone): wrbA (V6617_15935).
Menaquinone => Menaquinol. Menaquinone + H+ + NADH <=> Menaquinol + NAD+ (R02964, EC 1.6.5.2). Catalysed by NAD(P)H dehydrogenase (quinone): wrbA.
4-Hydroxybenzoyl-CoA => 4-Hydroxybenzoate. 4-Hydroxybenzoyl-CoA + H2O <=> 4-Hydroxybenzoate + CoA (R01301, EC 3.1.2.23). Catalysed by 4-hydroxybenzoyl-CoA thioesterase: V6617_05205.
2-Polyprenyl-6-methoxyphenol + Oxygen <=> 2-Polyprenyl-6-methoxy-1,4-benzoquinone + H2O (R08773, EC 1.14.13.-). Catalysed by 2-octaprenyl-6-methoxyphenol hydroxylase: V6617_10325.
2-Polyprenyl-6-methoxy-1,4-benzoquinone + S-Adenosyl-L-methionine <=> 2-Polyprenyl-3-methyl-6-methoxy-1,4-benzoquinone + S-Adenosyl-L-homocysteine (R08774). Catalysed by demethylmenaquinone methyltransferase / 2-methoxy-6-polyprenyl-1,4-benzoquinol methylase: ubiE.

The pathway described above: Ubiquinone and other terpenoid-quinone biosynthesis - Pelagibacterium nitratireducens
KEGG pathway pnf00130
Class: Metabolism > Metabolism of cofactors and vitamins
